Mesorhizobium loti 582
======================

Carbohydrate-active enzymes of this genome, by CAZy family (locus or protein name [GenBank protein]).
Taxonomy ID: 381
Lineage: cellular organisms; Bacteria; Pseudomonadati; Pseudomonadota; Alphaproteobacteria; Hyphomicrobiales; Phyllobacteriaceae; Mesorhizobium
Glycoside Hydrolases (GH) in 37 proteins; GlycosylTransferases (GT) in 70 proteins; Carbohydrate Esterases (CE) in 4 proteins; Carbohydrate-Binding Modules (CBM) in 4 proteins

GH1
  HB777_33325 [QND68362.1]
GH3
  HB777_09910 (NagZ) [QND64190.1]
GH4
  HB777_24590 [QND66773.1]
  HB777_24615 [QND66778.1]
GH5
  HB777_32335 [QND68176.1]
  HB777_05735 [QND63456.1]
GH13
  HB777_27330 [QND67272.1]
  HB777_18625 [QND65725.1]
  HB777_18630 (GlgX) [QND65726.1]
GH15
  HB777_31225 [QND67977.1]
GH16
  HB777_26490 [QND67123.1]
  HB777_02475 [QND62890.1]
GH23
  HB777_36090 [QND69191.1]
  HB777_22335 [QND66379.1]
  HB777_18015 [QND65617.1]
  HB777_39005 [QND69760.1]
  HB777_02335 [QND68620.1]
  HB777_29340 [QND67636.1]
  HB777_36110 [QND69194.1]
  HB777_32725 [QND68250.1]
  HB777_03545 [QND63086.1]
GH25
  HB777_07955 [QND68708.1]
  HB777_18000 [QND65614.1]
  HB777_19350 [QND68825.1]
  HB777_14855 [QND65039.1]
GH26
  HB777_17470 [QND65511.1]
GH102
  HB777_30120 [QND67782.1]
GH103
  HB777_25475 [QND66936.1]
  HB777_30595 [QND67867.1]
  HB777_01570 [QND62729.1]
  HB777_07950 [QND63841.1]
GH127
  HB777_05115 [QND63349.1]
GH144
  HB777_26665 [QND68918.1]
GH176
  HB777_07730 [QND63802.1]
GHnc
  HB777_01880 [QND62781.1]
  HB777_07655 [QND63788.1]
GT1
  HB777_31325 [QND67995.1]
  HB777_21920 [QND66309.1]
  HB777_21930 [QND66311.1]
  HB777_31355 [QND67999.1]
GT2
  HB777_27385 [QND67283.1]
  HB777_26445 [QND67115.1]
  HB777_26380 [QND67105.1]
  HB777_18765 [QND65750.1]
  HB777_18725 [QND65742.1]
  HB777_26500 [QND67125.1]
  HB777_18810 [QND68817.1]
  HB777_34240 [QND68504.1]
  HB777_22045 [QND66332.1]
  HB777_17465 [QND65510.1]
  HB777_17450 [QND65509.1]
  HB777_27380 [QND67282.1]
  HB777_34785 [QND69019.1]
  HB777_15785 [QND65214.1]
  HB777_26440 [QND67114.1]
  HB777_39850 (NodC) [QND69696.1]
  HB777_26205 [QND67073.1]
  HB777_24430 [QND66743.1]
  HB777_25870 [QND67011.1]
  HB777_24860 [QND66823.1]
  HB777_02115 [QND62826.1]
  HB777_03460 [QND63070.1]
  HB777_06105 [QND63519.1]
  HB777_01250 [QND62667.1]
  HB777_06110 [QND63520.1]
GT4
  HB777_15670 [QND65193.1]
  HB777_21925 [QND66310.1]
  HB777_18890 [QND68818.1]
  HB777_26470 [QND67119.1]
  HB777_23410 [QND66578.1]
  HB777_21960 [QND66316.1]
  HB777_26385 (fragment) [QND67106.1]
  HB777_17080 [QND65445.1]
  HB777_35445 [QND69107.1]
  HB777_35450 [QND69108.1]
  HB777_18895 [QND65772.1]
  HB777_30530 [QND67855.1]
  HB777_03095 [QND63004.1]
  HB777_05740 [QND63457.1]
  HB777_07725 [QND63801.1]
  HB777_06415 (fragment) [QND63572.1]
  HB777_05745 (fragment) [QND63458.1]
GT5
  HB777_18640 (GlgA) [QND65728.1]
GT9
  HB777_03415 (WaaC) [QND63061.1]
  HB777_03420 (WaaF) [QND63062.1]
GT19
  HB777_11610 (LpxB) [QND64499.1]
GT20
  HB777_38340 [QND69507.1]
GT21
  HB777_24925 [QND66835.1]
GT25
  HB777_17085 (fragment) [QND65446.1]
  HB777_31125 [QND68962.1]
GT25+GT121
  HB777_19025 [QND65793.1]
GT26
  HB777_24420 [QND66741.1]
GT28
  HB777_08075 (MurG) [QND63859.1]
GT30
  HB777_16585 [QND65353.1]
GT51
  HB777_18385 [QND65680.1]
  HB777_14410 [QND64958.1]
  HB777_32770 (MtgA) [QND68257.1]
  HB777_00640 [QND62558.1]
  HB777_07615 (PbpC) [QND63781.1]
GT119
  HB777_08070 (FtsW) [QND63858.1]
GT121
  HB777_18710 [QND68815.1]
GTnc
  HB777_19505 [QND68829.1]
  HB777_31090 [QND67956.1]
  HB777_26455 [QND67116.1]
  HB777_26675 [QND67151.1]
CE4
  HB777_27210 (PuuE) [QND67250.1]
  HB777_39855 (NodB) [QND69697.1]
CE9
  HB777_29160 (NagA) [QND67606.1]
CE11
  HB777_08110 [QND63866.1]
CBM48+GH13
  HB777_18650 (GlgB) [QND65730.1]
CBM50
  HB777_27765 (LysM) [QND67350.1]
  HB777_17745 [QND65563.1]
CBM50+CBM50
  HB777_09955 [QND64198.1]